A KEGG organism pathway
Organism: Anaerolineaceae bacterium oral taxon 439 (Prokaryotes > Bacteria > Chloroflexota > unclassified Anaerolineaceae)
Derived from the reference map by orthology, which does not show that the pathway is active here.

## Genes
BEQ56_04895: hypothetical protein [K03086]
BEQ56_09470: RNA polymerase subunit sigma [K03086]
BEQ56_08210: hypothetical protein [K03092]

Name of this pathway: Flagellar assembly - Anaerolineaceae bacterium oral taxon 439
KEGG pathway abao02040
Class: Cellular Processes > Cell motility
